Organism: Rattus norvegicus (translated from human by orthology)

Regulation collected from pathway and interaction resources:
- Signalling regulators without a cited paper, each inhibits [this gene product]: Snca [Wang]
- Signalling regulators without a cited paper, each activates [this gene product]: Tp63 [Wang]
- Binding partners, no direction known: A0A8I5ZSP3 [DOMINO, SPIKE; PMID 16990800]; A0A8I6A8J5 [HINT, HPRD, Wang; PMID 17139257, 26496610, 33961781]; A6JUD4 [HINT, Wang; PMID 19490896, 33961781]; A6JWF9 [BioGRID, HINT, HPRD, IntAct, SPIKE, Wang; PMID 31064842, 32160516, 16501559, 16906146, 16990800, 18497817, 18497827, 28442575, 28598414, 32857986, 33961781, 16713569]; A6KL57 [DIP, HINT, HPRD, IntAct, Lit-BM-17, SPIKE; PMID 18497817, 20059542, 27396824, 24811749]; Psmc1 [HINT, Wang; PMID 26496610, 33961781]; Psmc4 [HINT, Wang; PMID 33961781, 35271311]; Psmc5 [HINT, Wang; PMID 18922472, 33961781]; Psmd2 [HINT, HPRD, IntAct, SPIKE, Wang; PMID 16990800, 33961781]; Psmd4 [HINT, HPRD, IntAct, SPIKE, Wang; PMID 16990800, 24429290, 33961781, 17139257]; Psmd7 [HINT, Wang; PMID 19615732, 33961781]; Rad23a [DIP, HPRD; PMID 18497817]; Rad23b [HPRD, SPIKE, Wang; PMID 18497817, 20059542]; Uba52l1 [DIP, HINT; PMID 18497817, 18497827]; Ubb [DIP, HINT; PMID 18497817, 18497827, 25702870, 25702872, 28292943, 28442575, 30962947, 32160516]; Ubc [BioGRID, DIP, HINT, IntAct, Lit-BM-17, SPIKE; PMID 18497817, 18497827, 23153250, 20059542, 24361330, 25702870, 27396824, 28190767, 30664872, 31064842, 31699778, 32857986, 38509117]; Ubqln1 [HINT, HPRD, Lit-BM-17, SPIKE, Wang; PMID 20059542, 16713569]

Target: Adrm1
Identifier: Q9JMB5
Protein name: Proteasomal ubiquitin receptor ADRM1